Arginine biosynthesis - Erythrobacter mangrovi
KEGG pathway emv00220
Organism: Erythrobacter mangrovi (Prokaryotes > Bacteria > Alphaproteobacteria > Erythrobacter)
Projected from a reference pathway through KEGG orthologs, so not all of it need apply to this organism.
Class: Metabolism > Amino acid metabolism

Ornithine biosynthesis, glutamate => ornithine (module M00028, complete in this genome):
(1) L-Glutamate => N-Acetyl-L-glutamate. Acetyl-CoA + L-Glutamate <=> CoA + N-Acetyl-L-glutamate (R00259, EC 2.3.1.1). Catalysed by glutamate N-acetyltransferase / amino-acid N-acetyltransferase: argJ (HQR01_08470).
(2) N-Acetyl-L-glutamate => N-Acetyl-L-glutamate 5-phosphate. ATP + N-Acetyl-L-glutamate <=> ADP + N-Acetyl-L-glutamate 5-phosphate (R02649, EC 2.7.2.8). Catalysed by acetylglutamate kinase: argB (HQR01_04335).
(3) N-Acetyl-L-glutamate 5-phosphate => N-Acetyl-L-glutamate 5-semialdehyde. N-Acetyl-L-glutamate 5-semialdehyde + Orthophosphate + NADP+ <=> N-Acetyl-L-glutamate 5-phosphate + NADPH + H+ (R03443, EC 1.2.1.38). Catalysed by N-acetyl-gamma-glutamyl-phosphate reductase: argC (HQR01_01525).
(4) N-Acetyl-L-glutamate 5-semialdehyde => N-Acetylornithine. N-Acetylornithine + 2-Oxoglutarate <=> N-Acetyl-L-glutamate 5-semialdehyde + L-Glutamate (R02283, EC 2.6.1.11). Catalysed by acetylornithine/N-succinyldiaminopimelate aminotransferase: HQR01_06425.
(5) N-Acetylornithine <=> L-Ornithine. N-Acetylornithine + L-Glutamate <=> L-Ornithine + N-Acetyl-L-glutamate (R02282, EC 2.3.1.35). Catalysed by glutamate N-acetyltransferase / amino-acid N-acetyltransferase: argJ.

Arginine biosynthesis, ornithine => arginine (module M00844, complete in this genome):
(1) Carbamoyl phosphate + L-Ornithine => L-Citrulline. Carbamoyl phosphate + L-Ornithine <=> Orthophosphate + L-Citrulline (R01398, EC 2.1.3.3). Catalysed by ornithine carbamoyltransferase: argF (HQR01_06430).
(2) L-Citrulline + L-Aspartate => N-(L-Arginino)succinate. ATP + L-Citrulline + L-Aspartate <=> AMP + Diphosphate + N-(L-Arginino)succinate (R01954, EC 6.3.4.5). Catalysed by argininosuccinate synthase: HQR01_11205.
(3) N-(L-Arginino)succinate => L-Arginine + Fumarate. N-(L-Arginino)succinate <=> Fumarate + L-Arginine (R01086, EC 4.3.2.1). Catalysed by argininosuccinate lyase: argH (HQR01_01100).

Ornithine-ammonia cycle (module M00978, partly present):
(1) Ammonia => L-Glutamine. ATP + L-Glutamate + Ammonia <=> ADP + Orthophosphate + L-Glutamine (R00253, EC 6.3.1.2). Catalysed by glutamine synthetase: glnA (HQR01_01535), HQR01_08175, HQR01_08190.
(2) L-Glutamine => Carbamoyl phosphate. 2 ATP + L-Glutamine + HCO3- + H2O <=> 2 ADP + Orthophosphate + L-Glutamate + Carbamoyl phosphate (R00575, EC 6.3.5.5). Catalysed by carbamoyl-phosphate synthase large subunit: carB (HQR01_09090); carbamoyl-phosphate synthase small subunit: carA (HQR01_09080).
(3) Carbamoyl phosphate => L-Citrulline. Reaction R01398 (argF), as in step 1 of module M00844.
(4) L-Citrulline => N-(L-Arginino)succinate. Reaction R01954 (HQR01_11205), as in step 2 of module M00844.
(5) N-(L-Arginino)succinate => L-Arginine. Reaction R01086 (argH), as in step 3 of module M00844.
(6) L-Arginine => CO2 + Ammonia. Reaction R13308. No gene is listed for this step.

Further reactions:
- L-Glutamate <=> Ammonia. L-Glutamate + NAD+ + H2O <=> 2-Oxoglutarate + Ammonia + NADH + H+ (R00243, EC 1.4.1.2). Catalysed by glutamate dehydrogenase: HQR01_05155.
- L-Glutamate <=> Ammonia. L-Glutamate + NADP+ + H2O <=> 2-Oxoglutarate + Ammonia + NADPH + H+ (R00248, EC 1.4.1.4). Catalysed by glutamate dehydrogenase (NADP+): gdhA (HQR01_11415).
- L-Glutamine => Ammonia. L-Glutamine + H2O <=> L-Glutamate + Ammonia (R00256, EC 3.5.1.2, 6.3.5.5). Catalysed by carbamoyl-phosphate synthase large subunit: carB; carbamoyl-phosphate synthase small subunit: carA; phosphoribosylformylglycinamidine synthase subunit PurQ / glutaminase: purQ (HQR01_00680).

Compounds on the reference map, across all species:
CO2; Ammonia; L-Glutamate; 2-Oxoglutarate; L-Aspartate; L-Arginine; L-Glutamine; L-Ornithine; Urea; Fumarate; Carbamoyl phosphate; L-Citrulline; N-Acetylornithine; N-Acetyl-L-glutamate; Urea-1-carboxylate; N-Acetyl-L-glutamate 5-semialdehyde; N-(L-Arginino)succinate; N-Acetyl-L-glutamate 5-phosphate; N-Acetyl-L-citrulline; LysW-L-glutamate; LysW-L-glutamyl 5-phosphate; LysW-L-glutamate 5-semialdehyde; LysW-L-ornithine

Modules complete in this genome:
- Ornithine biosynthesis, glutamate => ornithine (M00028)
- Arginine biosynthesis, ornithine => arginine (M00844)

Related pathways:
- Citrate cycle (TCA cycle); Pyrimidine metabolism; Alanine, aspartate and glutamate metabolism; Arginine and proline metabolism; D-Amino acid metabolism; Nitrogen metabolism
